NAD(+) biosynthesis in Paenibacillus durus

Class: Cofactor biosynthesis. Proteins placed by automatic annotation (unreviewed entries).

Sub-pathway: iminoaspartate from L-aspartate (oxidase route)
Step 1 of 1: L-aspartate oxidase (EC 1.4.3.16). Genes: PDUR_00305 (A0A089HIY6)
  L-aspartate + O2 = iminosuccinate + H2O2 [RHEA:25876]

Sub-pathway: nicotinate D-ribonucleotide from nicotinate
Step 1 of 1: nicotinate phosphoribosyltransferase (EC 6.3.4.21). Genes: PDUR_16020 (A0A089HR82)
  5-phospho-alpha-D-ribose 1-diphosphate + nicotinate + ATP + H2O = nicotinate beta-D-ribonucleotide + ADP + phosphate + diphosphate [RHEA:36163]

Sub-pathway: quinolinate from iminoaspartate
Step 1 of 1: quinolinate synthase (EC 2.5.1.72). Genes: nadA (PDUR_00300, A0A089ING2)
  iminosuccinate + dihydroxyacetone phosphate = quinolinate + phosphate + 2 H2O + H(+) [RHEA:25888]

Sub-pathway: nicotinate D-ribonucleotide from quinolinate
Step 1 of 1: nicotinate-nucleotide diphosphorylase (carboxylating) (EC 2.4.2.19). Genes: PDUR_00310 (A0A089HFD1)
  nicotinate beta-D-ribonucleotide + CO2 + diphosphate = quinolinate + 5-phospho-alpha-D-ribose 1-diphosphate + 2 H(+) [RHEA:12733]

Sub-pathway: deamido-NAD(+) from nicotinate D-ribonucleotide
Step 1 of 1: nicotinate-nucleotide adenylyltransferase (EC 2.7.7.18). Genes: nadD (PDUR_08630, A0A089ISJ5)
  nicotinate beta-D-ribonucleotide + ATP + H(+) = deamido-NAD(+) + diphosphate [RHEA:22860]

Sub-pathway: NAD(+) from deamido-NAD(+) (L-Gln route)
Step 1 of 1: NAD(+) synthase (glutamine-hydrolyzing) (EC 6.3.5.1). Genes: nadE (PDUR_12170, A0A089IUA8)
  deamido-NAD(+) + L-glutamine + ATP + H2O = L-glutamate + AMP + diphosphate + NAD(+) + H(+) [RHEA:24384]

Sub-pathway: NAD(+) from deamido-NAD(+) (ammonia route)
Step 1 of 1: NAD(+) synthase (EC 6.3.1.5). Genes: PDUR_03190 (A0A089IPX7)
  deamido-NAD(+) + NH4(+) + ATP = AMP + diphosphate + NAD(+) + H(+) [RHEA:21188]
